Reactions with no subsystem in Sporosarcina sp. (part 2 of 2)
Subsystem of Sporosarcina_sp__MAG_01__testmultiplegenomes_RAST_fbamodel_SEED_model (TheMEMOLab/SalmonMicrobialGenomeAtlas_SMGA), a genome-scale metabolic model of Sporosarcina sp.. It holds 232 reactions and 194 genes.

125. 1-tetradecanoyl-sn-glycerol 3-phosphate O-acyltransferase (n-C14:0) (rxn08084_c0), EC 2.3.1.51
   H+ + Myristoyl-ACP + 1-tetradecanoyl-sn-glycerol 3-phosphate => ACP + 1,2-ditetradecanoyl-sn-glycerol 3-phosphate  (cytosol_0)
   Genes: Sporosarcina_sp._MAG_01__testmultiplegenomes.RAST.CDS.1776

126. CDP-diacylglycerol synthetase (n-C14:0) (rxn08307_c0), EC 2.7.7.41
   CTP + 1,2-ditetradecanoyl-sn-glycerol 3-phosphate => PPi + H+ + CDP-1,2-ditetradecanoylglycerol  (cytosol_0)
   Genes: Sporosarcina_sp._MAG_01__testmultiplegenomes.RAST.CDS.1349

127. isohexadecanoyl-phosphatidate cytidylyltransferase (rxn10225_c0), EC 2.7.7.41
   CTP + 1,2-diisohexadecanoyl-sn-glycerol 3-phosphate => PPi + H+ + CDP-1,2-diisohexadecanoylglycerol  (cytosol_0)
   Genes: Sporosarcina_sp._MAG_01__testmultiplegenomes.RAST.CDS.1349

128. Methyltransferase (rxn11944_c0), EC 2.1.1.-
   S-Adenosyl-L-methionine + Tetrahydropteroyltri-L-glutamate => S-Adenosyl-homocysteine + H+ + 5-Methyltetrahydropteroyltri-L-glutamate  (cytosol_0)
   Genes: Sporosarcina_sp._MAG_01__testmultiplegenomes.RAST.CDS.953 or Sporosarcina_sp._MAG_01__testmultiplegenomes.RAST.CDS.1635

129. CDP-diacylglycerol synthetase (n-C14:1) (rxn08308_c0), EC 2.7.7.41
   CTP + 1,2-ditetradec-7-enoyl-sn-glycerol 3-phosphate => PPi + H+ + CDP-1,2-ditetradec-7-enoylglycerol  (cytosol_0)
   Genes: Sporosarcina_sp._MAG_01__testmultiplegenomes.RAST.CDS.1349

130. 5-methyl-3-hydroxy-hexanoyl-ACP hydro-lyase (rxn05386_c0), EC 4.2.1.0
   5-methyl-3-hydroxy-hexanoyl-ACP <=> H2O + 5-methyl-trans-hex-2-enoyl-ACP  (cytosol_0)
   Genes: Sporosarcina_sp._MAG_01__testmultiplegenomes.RAST.CDS.45 or Sporosarcina_sp._MAG_01__testmultiplegenomes.RAST.CDS.887

131. TECA4S (rxn10197_c0)
   H2O + 30 UDP-glucose + 30 UDP-N-acetyl-D-galactosamine <=> 30 UDP + 30 H+ + 30 UMP + tcam  (cytosol_0)
   Genes: Sporosarcina_sp._MAG_01__testmultiplegenomes.RAST.CDS.2064

132. 7-methyl-3-hydroxy-octanoyl-ACP hydro-lyase (rxn05390_c0), EC 4.2.1.0
   7-methyl-3-hydroxy-octanoyl-ACP <=> H2O + 7-methyl-trans-oct-2-enoyl-ACP  (cytosol_0)
   Genes: Sporosarcina_sp._MAG_01__testmultiplegenomes.RAST.CDS.45 or Sporosarcina_sp._MAG_01__testmultiplegenomes.RAST.CDS.887

133. (S)-Malate:oxygen oxidoreductase (rxn00264_c0), EC 1.1.3.3
   O2 + L-Malate => H2O2 + Oxaloacetate  (cytosol_0)
   Genes: Sporosarcina_sp._MAG_01__testmultiplegenomes.RAST.CDS.2353

134. NAD kinase (dTTP) (rxn10060_c0), EC 2.7.1.23
   NAD + TTP => NADP + H+ + dTDP  (cytosol_0)
   Genes: Sporosarcina_sp._MAG_01__testmultiplegenomes.RAST.CDS.63

135. palmitoyl-lipoteichoic acid synthesis (n=24), linked, N-acetylglucosamine substituted (rxn10307_c0), EC 2.7.8.-
   24 UDP-N-acetylglucosamine + Palmitoyllipoteichoic acid (n=24), linked, unsubstituted <=> 24 UDP + Palmitoyllipoteichoic acid (n=24), linked, N-acetyl-D-glucosamine  (cytosol_0)
   Genes: Sporosarcina_sp._MAG_01__testmultiplegenomes.RAST.CDS.2609

136. methionyl aminopeptidase (rxn12638_c0)
   H2O + gly-pro-L => Glycine + L-Proline  (cytosol_0)
   Genes: Sporosarcina_sp._MAG_01__testmultiplegenomes.RAST.CDS.1143 or Sporosarcina_sp._MAG_01__testmultiplegenomes.RAST.CDS.1901

137. proline oxidase (rxn13741_c0), EC 1.5.1.2
   L-Proline + Ubiquinone-8 => H+ + 1-Pyrroline-5-carboxylate + Ubiquinol-8  (cytosol_0)
   Genes: Sporosarcina_sp._MAG_01__testmultiplegenomes.RAST.CDS.1013

138. (S)-2-methylbutanoyl-CoA:oxygen 2,3-oxidoreductase (rxn02268_c0), EC 1.3.99.2
   O2 + 2 2-Methylbutyryl-CoA => 2 H2O + 2 Tiglyl-CoA  (cytosol_0)
   Genes: Sporosarcina_sp._MAG_01__testmultiplegenomes.RAST.CDS.1174

139. FACOAL150(anteiso) (rxn05248_c0), EC 6.2.1.3
   ATP + CoA + fa4 => PPi + AMP + fa4coa  (cytosol_0)
   Genes: Sporosarcina_sp._MAG_01__testmultiplegenomes.RAST.CDS.1551 or Sporosarcina_sp._MAG_01__testmultiplegenomes.RAST.CDS.1449 or Sporosarcina_sp._MAG_01__testmultiplegenomes.RAST.CDS.484 or Sporosarcina_sp._MAG_01__testmultiplegenomes.RAST.CDS.495 or Sporosarcina_sp._MAG_01__testmultiplegenomes.RAST.CDS.810 or Sporosarcina_sp._MAG_01__testmultiplegenomes.RAST.CDS.2170

140. isotetradecanoyl-phosphatidate cytidylyltransferase (rxn10222_c0), EC 2.7.7.41
   CTP + 1,2-diisotetradecanoyl-sn-glycerol 3-phosphate => PPi + H+ + CDP-1,2-diisotetradecanoylglycerol  (cytosol_0)
   Genes: Sporosarcina_sp._MAG_01__testmultiplegenomes.RAST.CDS.1349

141. anteisopentadecanoyl-lipoteichoic acid synthesis (n=24), linked, N-acetylglucosamine substituted (rxn10314_c0), EC 2.7.8.-
   24 UDP-N-acetylglucosamine + Anteisopentadecanoyllipoteichoic acid (n=24), linked, unsubstituted <=> 24 UDP + Anteisopentadecanoyllipoteichoic acid (n=24), linked, N-acetyl-D-glucosamine  (cytosol_0)
   Genes: Sporosarcina_sp._MAG_01__testmultiplegenomes.RAST.CDS.2609

142. Undecaprenyl-diphospho-N-acetylmuramoyl-(N-acetylglucosamine)- (rxn03406_c0), EC 6.3.1.2
   ATP + NH3 + Undecaprenyl-diphospho-N-acetylmuramoyl-(N-acetylglucosamine)-L-alanyl-D-glutamyl-L-lysyl-D-alanyl-D-alanine => ADP + Phosphate + H+ + Undecaprenyl-diphospho-N-acetylmuramoyl-(N-acetylglucosamine)-L-alanyl-D-glutaminyl-L-lysyl-D-alanyl-D-alanine  (cytosol_0)
   Genes: Sporosarcina_sp._MAG_01__testmultiplegenomes.RAST.CDS.2049

143. 11-methyl-3-hydroxy-dodecanoyl-ACP hydro-lyase (rxn05398_c0), EC 4.2.1.0
   11-methyl-3-hydroxy-dodecanoyl-ACP <=> H2O + 11-methyl-trans-dodec-2-enoyl-ACP  (cytosol_0)
   Genes: Sporosarcina_sp._MAG_01__testmultiplegenomes.RAST.CDS.887 or Sporosarcina_sp._MAG_01__testmultiplegenomes.RAST.CDS.45

144. guanylate kinase (GMP:dATP) (rxn09562_c0)
   H+ + dATP + GMP <=> GDP + dADP  (cytosol_0)
   Genes: Sporosarcina_sp._MAG_01__testmultiplegenomes.RAST.CDS.1916

145. RNA transcription (rxn13784_c0)
   => RNA transcription  (cytosol_0)
   Genes: Sporosarcina_sp._MAG_01__testmultiplegenomes.RAST.CDS.1343 and Sporosarcina_sp._MAG_01__testmultiplegenomes.RAST.CDS.1006 and Sporosarcina_sp._MAG_01__testmultiplegenomes.RAST.CDS.2686 and (Sporosarcina_sp._MAG_01__testmultiplegenomes.RAST.CDS.2654 or Sporosarcina_sp._MAG_01__testmultiplegenomes.RAST.CDS.2655) and (Sporosarcina_sp._MAG_01__testmultiplegenomes.RAST.CDS.2655 or Sporosarcina_sp._MAG_01__testmultiplegenomes.RAST.CDS.2654)

146. 3-hydroxyacyl-[acyl-carrier-protein] dehydratase (n-C12:1) (rxn07976_c0), EC 4.2.1.61
   (R)-3-hydroxy-cis-dodec-5-enoyl-[acyl-carrier protein] <=> H2O + trans-3-cis-5-dodecenoyl-[acyl-carrier protein]  (cytosol_0)
   Genes: Sporosarcina_sp._MAG_01__testmultiplegenomes.RAST.CDS.45 or Sporosarcina_sp._MAG_01__testmultiplegenomes.RAST.CDS.887

147. murein D,D-carboxypeptidase (murein5p4p) (periplasm) (rxn08893_c0), EC 3.4.16.4
   H2O + two linked disacharide pentapeptide and tetrapeptide murein units (uncrosslinked, middle of chain) <=> D-Alanine + two linked disacharide tetrapeptide murein units (uncrosslinked, middle of chain)  (cytosol_0)
   Genes: Sporosarcina_sp._MAG_01__testmultiplegenomes.RAST.CDS.2235 or Sporosarcina_sp._MAG_01__testmultiplegenomes.RAST.CDS.1754 or Sporosarcina_sp._MAG_01__testmultiplegenomes.RAST.CDS.524 or Sporosarcina_sp._MAG_01__testmultiplegenomes.RAST.CDS.2342 or Sporosarcina_sp._MAG_01__testmultiplegenomes.RAST.CDS.284

148. UDP-N-acetylmuramoyl-L-alanyl-D-gamma-glutamyl-meso-2,6-diaminopimelate-D-alanine L,D-carboxypeptidase (rxn09359_c0)
   H2O + UDP-N-acetylmuramoyl-L-alanyl-D-gamma-glutamyl-meso-2,6-diaminopimelate-D-alanine <=> D-Alanine + UDP-N-acetylmuramoyl-L-alanyl-D-gamma-glutamyl-meso-2-6-diaminopimelate  (cytosol_0)
   Genes: Sporosarcina_sp._MAG_01__testmultiplegenomes.RAST.CDS.619

149. D-Amino acid dehydrogenase (rxn08291_c0), EC 1.4.99.1
   H2O + FAD + H+ + D-Alanine <=> NH3 + Pyruvate + FADH2  (cytosol_0)
   Genes: Sporosarcina_sp._MAG_01__testmultiplegenomes.RAST.CDS.1992

150. UTP pyruvate 2 O phosphotransferase (rxn00460_c0), EC 2.7.1.40
   Pyruvate + UTP => UDP + Phosphoenolpyruvate + H+  (cytosol_0)
   Genes: Sporosarcina_sp._MAG_01__testmultiplegenomes.RAST.CDS.80

151. CTP pyruvate 2 O phosphotransferase (rxn00411_c0), EC 2.7.1.40
   Pyruvate + CTP => Phosphoenolpyruvate + H+ + CDP  (cytosol_0)
   Genes: Sporosarcina_sp._MAG_01__testmultiplegenomes.RAST.CDS.80

152. 3 deoxy D manno octulosonate D arabinose lyase pyruvate forming (rxn01151_c0), EC 4.1.2.23
   Pyruvate + D-Arabinose => KDO  (cytosol_0)
   Genes: unknown gene

153. murein D,D-carboxypeptidase (murein5px4p) (periplasm) (rxn08890_c0), EC 3.4.16.4
   H2O + two disacharide linked murein units, pentapeptide crosslinked tetrapeptide (A2pm->D-ala) (middle of chain) <=> D-Alanine + two disacharide linked murein units, tetrapeptide corsslinked tetrapeptide (A2pm->D-ala) (middle of chain)  (cytosol_0)
   Genes: Sporosarcina_sp._MAG_01__testmultiplegenomes.RAST.CDS.284 or Sporosarcina_sp._MAG_01__testmultiplegenomes.RAST.CDS.524 or Sporosarcina_sp._MAG_01__testmultiplegenomes.RAST.CDS.1754 or Sporosarcina_sp._MAG_01__testmultiplegenomes.RAST.CDS.2235 or Sporosarcina_sp._MAG_01__testmultiplegenomes.RAST.CDS.2342

154. Ferrocytochrome-c:oxygen oxidoreductase (rxn00058_c0), EC 1.7.2.1, 1.9.3.1
   O2 + 4 H+ + 4 Cytochrome c2+ => 2 H2O + 4 Cytochrome c3+  (cytosol_0)
   Genes: (Sporosarcina_sp._MAG_01__testmultiplegenomes.RAST.CDS.1929 or Sporosarcina_sp._MAG_01__testmultiplegenomes.RAST.CDS.1414) or (Sporosarcina_sp._MAG_01__testmultiplegenomes.RAST.CDS.1416 or Sporosarcina_sp._MAG_01__testmultiplegenomes.RAST.CDS.1931 or Sporosarcina_sp._MAG_01__testmultiplegenomes.RAST.CDS.293) or Sporosarcina_sp._MAG_01__testmultiplegenomes.RAST.CDS.1417 or (Sporosarcina_sp._MAG_01__testmultiplegenomes.RAST.CDS.1415 or Sporosarcina_sp._MAG_01__testmultiplegenomes.RAST.CDS.1930)

155. CDP-diacylglycerol synthetase (n-C12:0) (rxn08306_c0), EC 2.7.7.41
   CTP + 1,2-didodecanoyl-sn-glycerol 3-phosphate => PPi + H+ + CDP-1,2-didodecanoylglycerol  (cytosol_0)
   Genes: Sporosarcina_sp._MAG_01__testmultiplegenomes.RAST.CDS.1349

156. 14-methyl-3-hydroxy-hexa-decanoyl-ACP hydro-lyase (rxn05381_c0), EC 4.2.1.0
   14-methyl-3-hydroxy-hexa-decanoyl-ACP <=> H2O + 14-methyl-trans-hexa-dec-2-enoyl-ACP  (cytosol_0)
   Genes: Sporosarcina_sp._MAG_01__testmultiplegenomes.RAST.CDS.45 or Sporosarcina_sp._MAG_01__testmultiplegenomes.RAST.CDS.887

157. aldehyde dehydrogenase (aminoacetaldehyde, NAD) (rxn05735_c0)
   H2O + NAD + Aminoacetaldehyde => NADH + Glycine + 2 H+  (cytosol_0)
   Genes: Sporosarcina_sp._MAG_01__testmultiplegenomes.RAST.CDS.590 or Sporosarcina_sp._MAG_01__testmultiplegenomes.RAST.CDS.2518 or Sporosarcina_sp._MAG_01__testmultiplegenomes.RAST.CDS.2263 or Sporosarcina_sp._MAG_01__testmultiplegenomes.RAST.CDS.2190 or Sporosarcina_sp._MAG_01__testmultiplegenomes.RAST.CDS.2427

158. aminopeptidase (rxn12643_c0), EC 3.4.13.18
   H2O + Ala-Leu => L-Alanine + L-Leucine  (cytosol_0)
   Genes: Sporosarcina_sp._MAG_01__testmultiplegenomes.RAST.CDS.1143 or Sporosarcina_sp._MAG_01__testmultiplegenomes.RAST.CDS.1901

159. 15-methyl-3-hydroxy-hexa-decanoyl-ACP hydro-lyase (rxn05406_c0), EC 4.2.1.0
   15-methyl-3-hydroxy-hexa-decanoyl-ACP <=> H2O + 15-methyl-trans-hexa-dec-2-enoyl-ACP  (cytosol_0)
   Genes: Sporosarcina_sp._MAG_01__testmultiplegenomes.RAST.CDS.45 or Sporosarcina_sp._MAG_01__testmultiplegenomes.RAST.CDS.887

160. FACOAL170(anteiso) (rxn05251_c0), EC 6.2.1.3
   ATP + CoA + fa12 => PPi + AMP + fa12coa  (cytosol_0)
   Genes: Sporosarcina_sp._MAG_01__testmultiplegenomes.RAST.CDS.810 or Sporosarcina_sp._MAG_01__testmultiplegenomes.RAST.CDS.2170 or Sporosarcina_sp._MAG_01__testmultiplegenomes.RAST.CDS.1449 or Sporosarcina_sp._MAG_01__testmultiplegenomes.RAST.CDS.1551 or Sporosarcina_sp._MAG_01__testmultiplegenomes.RAST.CDS.484 or Sporosarcina_sp._MAG_01__testmultiplegenomes.RAST.CDS.495

161. Protein biosynthesis (rxn13782_c0)
   => Protein biosynthesis  (cytosol_0)
   Genes: (Sporosarcina_sp._MAG_01__testmultiplegenomes.RAST.CDS.2657 and Sporosarcina_sp._MAG_01__testmultiplegenomes.RAST.CDS.1873 and Sporosarcina_sp._MAG_01__testmultiplegenomes.RAST.CDS.2746 and Sporosarcina_sp._MAG_01__testmultiplegenomes.RAST.CDS.2640 and Sporosarcina_sp._MAG_01__testmultiplegenomes.RAST.CDS.2656 and Sporosarcina_sp._MAG_01__testmultiplegenomes.RAST.CDS.159 and Sporosarcina_sp._MAG_01__testmultiplegenomes.RAST.CDS.1498 and Sporosarcina_sp._MAG_01__testmultiplegenomes.RAST.CDS.2672 and Sporosarcina_sp._MAG_01__testmultiplegenomes.RAST.CDS.1463 and Sporosarcina_sp._MAG_01__testmultiplegenomes.RAST.CDS.2750 and Sporosarcina_sp._MAG_01__testmultiplegenomes.RAST.CDS.158 and Sporosarcina_sp._MAG_01__testmultiplegenomes.RAST.CDS.1937 and Sporosarcina_sp._MAG_01__testmultiplegenomes.RAST.CDS.98 and Sporosarcina_sp._MAG_01__testmultiplegenomes.RAST.CDS.2679 and Sporosarcina_sp._MAG_01__testmultiplegenomes.RAST.CDS.1488 and Sporosarcina_sp._MAG_01__testmultiplegenomes.RAST.CDS.2666 and Sporosarcina_sp._MAG_01__testmultiplegenomes.RAST.CDS.2669 and Sporosarcina_sp._MAG_01__testmultiplegenomes.RAST.CDS.909 and Sporosarcina_sp._MAG_01__testmultiplegenomes.RAST.CDS.2670 and Sporosarcina_sp._MAG_01__testmultiplegenomes.RAST.CDS.2671 and Sporosarcina_sp._MAG_01__testmultiplegenomes.RAST.CDS.2684 and (Sporosarcina_sp._MAG_01__testmultiplegenomes.RAST.CDS.2215 or Sporosarcina_sp._MAG_01__testmultiplegenomes.RAST.CDS.2690) and Sporosarcina_sp._MAG_01__testmultiplegenomes.RAST.CDS.2676 and Sporosarcina_sp._MAG_01__testmultiplegenomes.RAST.CDS.1558 and Sporosarcina_sp._MAG_01__testmultiplegenomes.RAST.CDS.2605 and Sporosarcina_sp._MAG_01__testmultiplegenomes.RAST.CDS.2685 and Sporosarcina_sp._MAG_01__testmultiplegenomes.RAST.CDS.1436 and Sporosarcina_sp._MAG_01__testmultiplegenomes.RAST.CDS.1388 and Sporosarcina_sp._MAG_01__testmultiplegenomes.RAST.CDS.550 and Sporosarcina_sp._MAG_01__testmultiplegenomes.RAST.CDS.2665 and Sporosarcina_sp._MAG_01__testmultiplegenomes.RAST.CDS.2660 and Sporosarcina_sp._MAG_01__testmultiplegenomes.RAST.CDS.2642 and Sporosarcina_sp._MAG_01__testmultiplegenomes.RAST.CDS.2673 and (Sporosarcina_sp._MAG_01__testmultiplegenomes.RAST.CDS.1968 or Sporosarcina_sp._MAG_01__testmultiplegenomes.RAST.CDS.1335) and Sporosarcina_sp._MAG_01__testmultiplegenomes.RAST.CDS.2674 and Sporosarcina_sp._MAG_01__testmultiplegenomes.RAST.CDS.2668 and Sporosarcina_sp._MAG_01__testmultiplegenomes.RAST.CDS.2675 and Sporosarcina_sp._MAG_01__testmultiplegenomes.RAST.CDS.2650 and Sporosarcina_sp._MAG_01__testmultiplegenomes.RAST.CDS.2687 and Sporosarcina_sp._MAG_01__testmultiplegenomes.RAST.CDS.551 and Sporosarcina_sp._MAG_01__testmultiplegenomes.RAST.CDS.2680 and Sporosarcina_sp._MAG_01__testmultiplegenomes.RAST.CDS.2667 and Sporosarcina_sp._MAG_01__testmultiplegenomes.RAST.CDS.1455 and Sporosarcina_sp._MAG_01__testmultiplegenomes.RAST.CDS.2664 and Sporosarcina_sp._MAG_01__testmultiplegenomes.RAST.CDS.307 and Sporosarcina_sp._MAG_01__testmultiplegenomes.RAST.CDS.906 and Sporosarcina_sp._MAG_01__testmultiplegenomes.RAST.CDS.2662 and Sporosarcina_sp._MAG_01__testmultiplegenomes.RAST.CDS.487 and Sporosarcina_sp._MAG_01__testmultiplegenomes.RAST.CDS.2661 and Sporosarcina_sp._MAG_01__testmultiplegenomes.RAST.CDS.2663 and Sporosarcina_sp._MAG_01__testmultiplegenomes.RAST.CDS.2677 and Sporosarcina_sp._MAG_01__testmultiplegenomes.RAST.CDS.2651 and Sporosarcina_sp._MAG_01__testmultiplegenomes.RAST.CDS.325 and Sporosarcina_sp._MAG_01__testmultiplegenomes.RAST.CDS.101 and (Sporosarcina_sp._MAG_01__testmultiplegenomes.RAST.CDS.309 or Sporosarcina_sp._MAG_01__testmultiplegenomes.RAST.CDS.303) and Sporosarcina_sp._MAG_01__testmultiplegenomes.RAST.CDS.488 and Sporosarcina_sp._MAG_01__testmultiplegenomes.RAST.CDS.2678 and Sporosarcina_sp._MAG_01__testmultiplegenomes.RAST.CDS.100) or Sporosarcina_sp._MAG_01__testmultiplegenomes.RAST.CDS.1511 or Sporosarcina_sp._MAG_01__testmultiplegenomes.RAST.CDS.2144 or Sporosarcina_sp._MAG_01__testmultiplegenomes.RAST.CDS.2649 or Sporosarcina_sp._MAG_01__testmultiplegenomes.RAST.CDS.2652

162. aldehyde dehydrogenase (glyoxylate, NAD) (rxn05734_c0)
   H2O + NAD + Glyoxalate <=> NADH + 2 H+ + Oxalate  (cytosol_0)
   Genes: Sporosarcina_sp._MAG_01__testmultiplegenomes.RAST.CDS.2263 or Sporosarcina_sp._MAG_01__testmultiplegenomes.RAST.CDS.2518 or Sporosarcina_sp._MAG_01__testmultiplegenomes.RAST.CDS.590 or Sporosarcina_sp._MAG_01__testmultiplegenomes.RAST.CDS.2190 or Sporosarcina_sp._MAG_01__testmultiplegenomes.RAST.CDS.2427

163. CDP-diacylglycerol synthetase (n-C16:1) (rxn08310_c0), EC 2.7.7.41
   CTP + 1,2-dihexadec-9-enoyl-sn-glycerol 3-phosphate => PPi + H+ + CDP-1,2-dihexadec-9-enoylglycerol  (cytosol_0)
   Genes: Sporosarcina_sp._MAG_01__testmultiplegenomes.RAST.CDS.1349

164. anteisopentadecanoyl-phosphatidate cytidylyltransferase (rxn10224_c0), EC 2.7.7.41
   CTP + 1,2-dianteisopentadecanoyl-sn-glycerol 3-phosphate => PPi + H+ + CDP-1,2-dianteisopentadecanoylglycerol  (cytosol_0)
   Genes: Sporosarcina_sp._MAG_01__testmultiplegenomes.RAST.CDS.1349

165. N-Acetyl-D-glucosamine(anhydrous)N-Acetylmuramyl-tripeptide amidase (rxn08073_c0)
   H2O + N-Acetyl-D-glucosamine(anhydrous)N-Acetylmuramyl-tripeptide <=> L-alanine-D-glutamate-meso-2,6-diaminoheptanedioate + N-Acetyl-D-glucosamine(anhydrous)N-Acetylmuramic acid  (cytosol_0)
   Genes: Sporosarcina_sp._MAG_01__testmultiplegenomes.RAST.CDS.2511 or Sporosarcina_sp._MAG_01__testmultiplegenomes.RAST.CDS.156 or Sporosarcina_sp._MAG_01__testmultiplegenomes.RAST.CDS.2418 or Sporosarcina_sp._MAG_01__testmultiplegenomes.RAST.CDS.2524

166. anhydrous-N-Acetylmuramyl-tripeptide amidase (rxn08123_c0)
   H2O + 1,6-anhydrous-N-Acetylmuramyl-tripeptide <=> L-alanine-D-glutamate-meso-2,6-diaminoheptanedioate + 1,6-anhydrous-N-Acetylmuramate  (cytosol_0)
   Genes: Sporosarcina_sp._MAG_01__testmultiplegenomes.RAST.CDS.2524 or Sporosarcina_sp._MAG_01__testmultiplegenomes.RAST.CDS.2418 or Sporosarcina_sp._MAG_01__testmultiplegenomes.RAST.CDS.156 or Sporosarcina_sp._MAG_01__testmultiplegenomes.RAST.CDS.2511

167. anhydrous-N-Acetylmuramyl-tetrapeptide amidase (rxn08124_c0)
   H2O + 1,6-anhydrous-N-Acetylmuramyl-tetrapeptide <=> L-alanine-D-glutamate-meso-2,6-diaminoheptanedioate-D-alanine + 1,6-anhydrous-N-Acetylmuramate  (cytosol_0)
   Genes: Sporosarcina_sp._MAG_01__testmultiplegenomes.RAST.CDS.2418 or Sporosarcina_sp._MAG_01__testmultiplegenomes.RAST.CDS.2524 or Sporosarcina_sp._MAG_01__testmultiplegenomes.RAST.CDS.156 or Sporosarcina_sp._MAG_01__testmultiplegenomes.RAST.CDS.2511

168. Lysophospholipase L2 (2-acylglycerophosphoglycerol, n-C14:1) (rxn08847_c0), EC 3.1.1.5
   H2O + 2-Acyl-sn-glycero-3-phosphoglycerol tetradec-7-enoyl => H+ + Glycerophosphoglycerol + tetradecenoate  (cytosol_0)
   Genes: Sporosarcina_sp._MAG_01__testmultiplegenomes.RAST.CDS.2285

169. NADH:hydrogen-peroxide oxidoreductase (rxn00066_c0), EC 1.11.1.1
   NADH + H2O2 + H+ => 2 H2O + NAD  (cytosol_0)
   Genes: Sporosarcina_sp._MAG_01__testmultiplegenomes.RAST.CDS.2405 or Sporosarcina_sp._MAG_01__testmultiplegenomes.RAST.CDS.2404

170. ATP:D-fructose 6-phosphotransferase (rxn00547_c0), EC 2.7.1.1, 2.7.1.4
   ATP + D-Fructose => ADP + H+ + D-fructose-6-phosphate  (cytosol_0)
   Genes: Sporosarcina_sp._MAG_01__testmultiplegenomes.RAST.CDS.1542 or Sporosarcina_sp._MAG_01__testmultiplegenomes.RAST.CDS.1278

171. 1-octadec-7-enoyl-sn-glycerol 3-phosphate O-acyltransferase (n-C18:1) (rxn08089_c0), EC 2.3.1.51
   H+ + Octadecenoyl-ACP + 1-octadec-11-enoyl-sn-glycerol 3-phosphate => ACP + 1,2-dioctadec-11-enoyl-sn-glycerol 3-phosphate  (cytosol_0)
   Genes: Sporosarcina_sp._MAG_01__testmultiplegenomes.RAST.CDS.1776

172. CDP-diacylglycerol synthetase (n-C18:1) (rxn08312_c0), EC 2.7.7.41
   CTP + 1,2-dioctadec-11-enoyl-sn-glycerol 3-phosphate => PPi + H+ + CDP-1,2-dioctadec-11-enoylglycerol  (cytosol_0)
   Genes: Sporosarcina_sp._MAG_01__testmultiplegenomes.RAST.CDS.1349

173. anteisoheptadecanoyl-phosphatidate cytidylyltransferase (rxn10221_c0), EC 2.7.7.41
   CTP + 1,2-dianteisoheptadecanoyl-sn-glycerol 3-phosphate => PPi + H+ + CDP-1,2-dianteisoheptadecanoylglycerol  (cytosol_0)
   Genes: Sporosarcina_sp._MAG_01__testmultiplegenomes.RAST.CDS.1349

174. 3-hydroxyacyl-[acyl-carrier-protein] dehydratase (n-C18:0) (rxn07979_c0), EC 4.2.1.61
   R-3-Hydroxyoctadecanoyl-acyl-carrierprotein- <=> H2O + trans-octadec-2-enoyl-[acyl-carrier protein]  (cytosol_0)
   Genes: Sporosarcina_sp._MAG_01__testmultiplegenomes.RAST.CDS.887 or Sporosarcina_sp._MAG_01__testmultiplegenomes.RAST.CDS.45

175. 10-methyl-3-hydroxy-dodecanoyl-ACP hydro-lyase (rxn05373_c0), EC 4.2.1.0
   10-methyl-3-hydroxy-dodecanoyl-ACP <=> H2O + 10-methyl-trans-dodec-2-enoyl-ACP  (cytosol_0)
   Genes: Sporosarcina_sp._MAG_01__testmultiplegenomes.RAST.CDS.887 or Sporosarcina_sp._MAG_01__testmultiplegenomes.RAST.CDS.45

176. 3-Oxooctodecanoyl-ACP:malonyl-[acyl-carrier-protein] C-acyltransferase (decarboxylating) (rxn05460_c0), EC 2.3.1.0
   hexadecanoyl-acp + Malonyl-acyl-carrierprotein- => CO2 + ACP + 3-Oxooctodecanoyl-ACP  (cytosol_0)
   Genes: Sporosarcina_sp._MAG_01__testmultiplegenomes.RAST.CDS.1615

177. 3-Hydroxyoctodecanoyl-ACP:NADP+ oxidoreductase (rxn05461_c0), EC 1.1.1.0
   NADPH + H+ + 3-Oxooctodecanoyl-ACP <=> NADP + 3-Hydroxyoctodecanoyl-ACP  (cytosol_0)
   Genes: Sporosarcina_sp._MAG_01__testmultiplegenomes.RAST.CDS.1008

178. trans-Octodec-2-enoyl-ACP hydro-lyase (rxn05462_c0), EC 4.2.1.0
   3-Hydroxyoctodecanoyl-ACP <=> H2O + trans-Octodec-2-enoyl-ACP  (cytosol_0)
   Genes: Sporosarcina_sp._MAG_01__testmultiplegenomes.RAST.CDS.887 or Sporosarcina_sp._MAG_01__testmultiplegenomes.RAST.CDS.45

179. isopentadecanoyl-lipoteichoic acid synthesis (n=24), linked, N-acetylglucosamine substituted (rxn10313_c0), EC 2.7.8.-
   24 UDP-N-acetylglucosamine + Isopentadecanoyllipoteichoic acid (n=24), linked, unsubstituted <=> 24 UDP + Isopentadecanoyllipoteichoic acid (n=24), linked, N-acetyl-D-glucosamine  (cytosol_0)
   Genes: Sporosarcina_sp._MAG_01__testmultiplegenomes.RAST.CDS.2609

180. rxn04132 (rxn04132_c0)
   H2O + 5-Hydroxyisourate => CO2 + H+ + (R)-Allantoin  (cytosol_0)
   Genes: unknown gene

181. nitric oxide, NAD(P)H2:oxygen oxidoreductase (rxn03990_c0), EC 1.14.12.17
   NADH + 2 O2 + 2 NO => NAD + H+ + 2 Nitrate  (cytosol_0)
   Genes: Sporosarcina_sp._MAG_01__testmultiplegenomes.RAST.CDS.1371

182. Lysophospholipase L2 (2-acylglycerophosphoethanolamine, n-C14:1) (rxn08840_c0), EC 3.1.1.5
   H2O + 2-Acyl-sn-glycero-3-phosphoethanolamine tetradec-7-enoyl => H+ + Glycerophosphoethanolamine + tetradecenoate  (cytosol_0)
   Genes: Sporosarcina_sp._MAG_01__testmultiplegenomes.RAST.CDS.2285

183. FACOAL140(ISO) (rxn05247_c0), EC 6.2.1.3
   ATP + CoA + fa1 => PPi + AMP + fa1coa  (cytosol_0)
   Genes: Sporosarcina_sp._MAG_01__testmultiplegenomes.RAST.CDS.495 or Sporosarcina_sp._MAG_01__testmultiplegenomes.RAST.CDS.1449 or Sporosarcina_sp._MAG_01__testmultiplegenomes.RAST.CDS.1551 or Sporosarcina_sp._MAG_01__testmultiplegenomes.RAST.CDS.484 or Sporosarcina_sp._MAG_01__testmultiplegenomes.RAST.CDS.2170 or Sporosarcina_sp._MAG_01__testmultiplegenomes.RAST.CDS.810

184. CDP-diacylglycerol synthetase (n-C16:0) (rxn08309_c0), EC 2.7.7.41
   CTP + 1,2-dihexadecanoyl-sn-glycerol 3-phosphate => PPi + H+ + CDP-1,2-dihexadecanoylglycerol  (cytosol_0)
   Genes: Sporosarcina_sp._MAG_01__testmultiplegenomes.RAST.CDS.1349

185. nitric oxide, NADPH2:oxygen oxidoreductase (rxn03991_c0), EC 1.14.12.17
   NADPH + 2 O2 + 2 NO => NADP + H+ + 2 Nitrate  (cytosol_0)
   Genes: Sporosarcina_sp._MAG_01__testmultiplegenomes.RAST.CDS.1371

186. PPTT (rxn03892_c0), EC 2.5.1.-, 2.5.1.33
   Isopentenyldiphosphate + pendp => PPi + H+ + all-trans-Hexaprenyl diphosphate  (cytosol_0)
   Genes: Sporosarcina_sp._MAG_01__testmultiplegenomes.RAST.CDS.1788

187. trans-hexaprenyltranstransferase (rxn03891_c0), EC 2.5.1.-, 2.5.1.30
   Isopentenyldiphosphate + all-trans-Hexaprenyl diphosphate => PPi + H+ + all-trans-Heptaprenyl diphosphate  (cytosol_0)
   Genes: Sporosarcina_sp._MAG_01__testmultiplegenomes.RAST.CDS.1788

188. rxn12008 (rxn12008_c0), EC 2.5.1.-
   all-trans-Heptaprenyl diphosphate + Isopentenyldiphosphate => Farnesylfarnesylgeraniol + H+ + PPi  (cytosol_0)
   Genes: unknown gene

189. FACOAL170(ISO) (rxn05252_c0), EC 6.2.1.3
   ATP + CoA + fa11 => PPi + AMP + fa11coa  (cytosol_0)
   Genes: Sporosarcina_sp._MAG_01__testmultiplegenomes.RAST.CDS.810 or Sporosarcina_sp._MAG_01__testmultiplegenomes.RAST.CDS.2170 or Sporosarcina_sp._MAG_01__testmultiplegenomes.RAST.CDS.1551 or Sporosarcina_sp._MAG_01__testmultiplegenomes.RAST.CDS.1449 or Sporosarcina_sp._MAG_01__testmultiplegenomes.RAST.CDS.484 or Sporosarcina_sp._MAG_01__testmultiplegenomes.RAST.CDS.495

190. 4-methyl-3-hydroxy-hexanoyl-ACP hydro-lyase (rxn05361_c0), EC 4.2.1.0
   4-methyl-3-hydroxy-hexanoyl-ACP <=> H2O + 4-methyl-trans-hex-2-enoyl-ACP  (cytosol_0)
   Genes: Sporosarcina_sp._MAG_01__testmultiplegenomes.RAST.CDS.45 or Sporosarcina_sp._MAG_01__testmultiplegenomes.RAST.CDS.887

191. stearoyl-lipoteichoic acid synthesis (n=24), linked, N-acetylglucosamine substituted (rxn10309_c0), EC 2.7.8.-
   24 UDP-N-acetylglucosamine + Stearoyllipoteichoic acid (n=24), linked, unsubstituted <=> 24 UDP + Stearoyllipoteichoic acid (n=24), linked, N-acetyl-D-glucosamine  (cytosol_0)
   Genes: Sporosarcina_sp._MAG_01__testmultiplegenomes.RAST.CDS.2609

192. FACOAL150(ISO) (rxn05249_c0), EC 6.2.1.3
   ATP + CoA + fa3 => PPi + AMP + fa3coa  (cytosol_0)
   Genes: Sporosarcina_sp._MAG_01__testmultiplegenomes.RAST.CDS.495 or Sporosarcina_sp._MAG_01__testmultiplegenomes.RAST.CDS.1551 or Sporosarcina_sp._MAG_01__testmultiplegenomes.RAST.CDS.1449 or Sporosarcina_sp._MAG_01__testmultiplegenomes.RAST.CDS.484 or Sporosarcina_sp._MAG_01__testmultiplegenomes.RAST.CDS.2170 or Sporosarcina_sp._MAG_01__testmultiplegenomes.RAST.CDS.810

193. isopentadecanoyl-phosphatidate cytidylyltransferase (rxn10223_c0), EC 2.7.7.41
   CTP + 1,2-diisopentadecanoyl-sn-glycerol 3-phosphate => PPi + H+ + CDP-1,2-diisopentadecanoylglycerol  (cytosol_0)
   Genes: Sporosarcina_sp._MAG_01__testmultiplegenomes.RAST.CDS.1349

194. isohexadecanoyl-lipoteichoic acid synthesis (n=24), linked, N-acetylglucosamine substituted (rxn10315_c0), EC 2.7.8.-
   24 UDP-N-acetylglucosamine + Isohexadecanoyllipoteichoic acid (n=24), linked, unsubstituted <=> 24 UDP + Isohexadecanoyllipoteichoic acid (n=24), linked, N-acetyl-D-glucosamine  (cytosol_0)
   Genes: Sporosarcina_sp._MAG_01__testmultiplegenomes.RAST.CDS.2609

195. Lysophospholipase L2 (2-acylglycerophosphotidate, n-C14:1) (rxn08819_c0), EC 3.1.1.5
   H2O + 2-tetradec-7-enoyl-sn-glycerol 3-phosphate => 2 H+ + Glycerol-3-phosphate + tetradecenoate  (cytosol_0)
   Genes: Sporosarcina_sp._MAG_01__testmultiplegenomes.RAST.CDS.2285

196. murein D,D-endopeptidase (murein4px4px4p) (periplasm) (rxn08898_c0)
   H2O + three disacharide linked murein units (tetrapeptide crosslinked tetrapeptide (A2pm->D-ala) & tetrapeptide corsslinked tetrapeptide (A2pm->D-ala)) (middle of chain) <=> three disacharide linked murein units (tetrapeptide crosslinked tetrapeptide (A2pm->D-ala), one uncrosslinked tetrapaptide) (middle of chain)  (cytosol_0)
   Genes: Sporosarcina_sp._MAG_01__testmultiplegenomes.RAST.CDS.284 or Sporosarcina_sp._MAG_01__testmultiplegenomes.RAST.CDS.2342 or Sporosarcina_sp._MAG_01__testmultiplegenomes.RAST.CDS.1754 or Sporosarcina_sp._MAG_01__testmultiplegenomes.RAST.CDS.524 or Sporosarcina_sp._MAG_01__testmultiplegenomes.RAST.CDS.2235

197. nucleoside-triphosphatase (XTP) (rxn09012_c0), EC 3.6.1.-, 3.6.1.15
   H2O + XTP => Phosphate + H+ + XDP  (cytosol_0)
   Genes: Sporosarcina_sp._MAG_01__testmultiplegenomes.RAST.CDS.890

198. Undecaprenyl-diphospho-N-acetylmuramoyl-(N-acetylglucosamine)- (rxn03409_c0), EC 6.3.1.2
   ATP + NH3 + Undecaprenyl-diphospho-N-acetylmuramoyl--N-acetylglucosamine-L-ala-D-glu-meso-2-6-diaminopimeloyl-D-ala-D-ala => ADP + Phosphate + H+ + Undecaprenyl-diphospho-N-acetylmuramoyl-(N-acetylglucosamine)-L-alanyl-D-glutaminyl-meso-2,6-diaminopimeloyl-D-alanyl-D-alanine  (cytosol_0)
   Genes: Sporosarcina_sp._MAG_01__testmultiplegenomes.RAST.CDS.2049

199. rxn04133 (rxn04133_c0)
   H2O + 5-Hydroxyisourate => CO2 + H+ + Allantoin  (cytosol_0)
   Genes: unknown gene

200. 3-hydroxyacyl-[acyl-carrier-protein] dehydratase (n-C14:1) (rxn07977_c0), EC 4.2.1.61
   (R)-3-hydroxy-cis-myristol-7-eoyl-[acyl-carrier protein] <=> H2O + trans-3-cis-7-myristoleoyl-[acyl-carrier protein]  (cytosol_0)
   Genes: Sporosarcina_sp._MAG_01__testmultiplegenomes.RAST.CDS.45 or Sporosarcina_sp._MAG_01__testmultiplegenomes.RAST.CDS.887

201. myristoyl-lipoteichoic acid synthesis (n=24), linked, N-acetylglucosamine substituted (rxn10308_c0), EC 2.7.8.-
   24 UDP-N-acetylglucosamine + Myristoyllipoteichoic acid (n=24), linked, unsubstituted <=> 24 UDP + Myristoyllipoteichoic acid (n=24), linked, N-acetyl-D-glucosamine  (cytosol_0)
   Genes: Sporosarcina_sp._MAG_01__testmultiplegenomes.RAST.CDS.2609

202. 4-amino-2-methyl-5-phosphomethylpyrimidine synthetase (rxn08131_c0)
   H2O + NAD + AIR <=> NADH + 2 Formate + 4 H+ + 4-Amino-5-phosphomethyl-2-methylpyrimidine  (cytosol_0)
   Genes: Sporosarcina_sp._MAG_01__testmultiplegenomes.RAST.CDS.1485 or Sporosarcina_sp._MAG_01__testmultiplegenomes.RAST.CDS.1602

203. isoheptadecanoyl-phosphatidate cytidylyltransferase (rxn10220_c0), EC 2.7.7.41
   CTP + 1,2-diisoheptadecanoyl-sn-glycerol 3-phosphate => PPi + H+ + CDP-1,2-diisoheptadecanoylglycerol  (cytosol_0)
   Genes: Sporosarcina_sp._MAG_01__testmultiplegenomes.RAST.CDS.1349

204. 2-Methylpropanoyl-CoA:oxygen 2,3-oxidoreductase (rxn01923_c0), EC 1.3.99.2
   O2 + 2 Isobutyryl-CoA => 2 H2O + 2 Methacrylyl-CoA  (cytosol_0)
   Genes: Sporosarcina_sp._MAG_01__testmultiplegenomes.RAST.CDS.1174

205. isotetradecanoyl-lipoteichoic acid synthesis (n=24), linked, N-acetylglucosamine substituted (rxn10312_c0), EC 2.7.8.-
   24 UDP-N-acetylglucosamine + Isotetradecanoyllipoteichoic acid (n=24), linked, unsubstituted <=> 24 UDP + Isotetradecanoyllipoteichoic acid (n=24), linked, N-acetyl-D-glucosamine  (cytosol_0)
   Genes: Sporosarcina_sp._MAG_01__testmultiplegenomes.RAST.CDS.2609

206. Nucleoside triphosphate pyrophosphorylase (dttp) (rxn09014_c0), EC 3.6.1.-
   H2O + TTP => PPi + 2 H+ + dTMP  (cytosol_0)
   Genes: Sporosarcina_sp._MAG_01__testmultiplegenomes.RAST.CDS.1518

207. (S)-2-Aceto-2-hydroxybutanoate pyruvate-lyase (carboxylating) (rxn03194_c0), EC 2.2.1.6
   2-Oxobutyrate + 2-Hydroxyethyl-ThPP <=> TPP + 2-Aceto-2-hydroxybutanoate  (cytosol_0)
   Genes: Sporosarcina_sp._MAG_01__testmultiplegenomes.RAST.CDS.2491 and Sporosarcina_sp._MAG_01__testmultiplegenomes.RAST.CDS.2490

208. rxn42230_c0, EC 2.5.1.17
   2 ATP + Reduced-Flavoproteins + 2 Cbi(II) <=> 3 H+ + 2 Triphosphate + 2 Adenosyl cobinamide + Oxidized-Flavoproteins  (cytosol_0)
   Genes: Sporosarcina_sp._MAG_01__testmultiplegenomes.RAST.CDS.2721 or Sporosarcina_sp._MAG_01__testmultiplegenomes.RAST.CDS.2763

209. adenylate kinase (Inorganic triphosphate) (rxn10052_c0)
   AMP + Triphosphate <=> ADP + PPi  (cytosol_0)
   Genes: Sporosarcina_sp._MAG_01__testmultiplegenomes.RAST.CDS.2682

210. RXN-13329 (rxn23589_c0)
   NH3 + Glyoxalate => H2O + Iminoglycine  (cytosol_0)
   Genes: unknown gene

211. enterobactin Fe(III) binding (spontaneous) (rxn08502_e0)
   Enterobactin + fe3 => Fe-enterochlin  (extracellular_0)
   Genes: unknown gene

212. LPS heptose kinase I (LPS core synthesis) (rxn08708_c0)
   ATP + heptosyl-heptosyl-kdo2-lipidA => phospho-heptosyl-heptosyl-kdo2-lipidA + ADP + 4 H+  (cytosol_0)
   Genes: unknown gene

213. heptosyltransferase III (LPS core synthesis) (rxn08712_c0)
   ADP-L-glycero-D-manno-heptose + phospho-heptosyl-heptosyl-kdo2-lipidA => ADP + heptosyl-phospho-heptosyl-heptosyl-kdo2-lipidA  (cytosol_0)
   Genes: unknown gene

214. LPS heptose kinase II (LPS core synthesis) (rxn08709_c0)
   heptosyl-phospho-heptosyl-heptosyl-kdo2-lipidA + ATP => ADP + H+ + phospho-heptosyl-phospho-heptosyl-heptosyl-kdo2-lipidA  (cytosol_0)
   Genes: unknown gene

215. 3-deoxy-D-manno-octulosonic acid transferase III (LPS core biosynthesis) (rxn08954_c0)
   phospho-heptosyl-phospho-heptosyl-heptosyl-kdo2-lipidA + CMP-KDO => kdo-phospho-heptosyl-phospho-heptosyl-heptosyl-kdo2-lipidA + H+ + CMP  (cytosol_0)
   Genes: unknown gene

216. rhamnosyltransferase I (LPS core biosynthesis) (rxn09225_c0)
   4 H+ + kdo-phospho-heptosyl-phospho-heptosyl-heptosyl-kdo2-lipidA + dTDP-rhamnose => inner core oligosaccharide lipid A + dTDP  (cytosol_0)
   Genes: unknown gene

217. glucosyltransferase I (LPS core synthesis) (rxn08618_c0)
   inner core oligosaccharide lipid A + UDP-glucose => UDP + 4 H+ + glucosyl-inner core oligosaccharide lipid A  (cytosol_0)
   Genes: unknown gene

218. galactosyltransferase I (LPS core synthesis) (rxn08583_c0)
   glucosyl-inner core oligosaccharide lipid A + UDP-glucose => UDP + galactosyl-glucosyl-inner core oligosaccharide lipid A  (cytosol_0)
   Genes: unknown gene

219. glucosyltransferase II (LPS core synthesis) (rxn08619_c0)
   UDP-glucose + galactosyl-glucosyl-inner core oligosaccharide lipid A => glucosyl-galactosyl-glucosyl-inner core oligosaccharide lipid A + UDP  (cytosol_0)
   Genes: unknown gene

220. glucosyltransferase III (LPS core synthesis) (rxn08620_c0)
   glucosyl-galactosyl-glucosyl-inner core oligosaccharide lipid A + UDP-glucose => glucosyl-glucosyl-galactosyl-glucosyl-inner core oligosaccharide lipid A + UDP  (cytosol_0)
   Genes: unknown gene

221. heptosyltransferase IV (LPS core synthesis) (rxn08713_c0)
   glucosyl-glucosyl-galactosyl-glucosyl-inner core oligosaccharide lipid A + ADP-L-glycero-D-manno-heptose => ADP + core oligosaccharide lipid A  (cytosol_0)
   Genes: unknown gene

222. Adenosine 3 5 bisphosphate 3 phosphohydrolase (rxn00137_c0), EC 3.1.3.7
   H2O + Adenosine 3-5-bisphosphate => Phosphate + AMP  (cytosol_0)
   Genes: unknown gene

223. 2-octaprenyl-6-methoxyphenol hydroxylase (rxn12224_c0)
   O2 + 2-Octaprenyl-6-methoxyphenol => 2-Octaprenyl-6-methoxy-1,4-benzoquinone + H2O  (cytosol_0)
   Genes: unknown gene

224. 2C methyl D erythritol 2 4 cyclodiphosphate dehydratase (rxn05293_c0)
   2-C-methyl-D-erythritol2-4-cyclodiphosphate + H+ + NADH => 1-Hydroxy-2-methyl-2-butenyl 4-diphosphate + H2O + NAD  (cytosol_0)
   Genes: unknown gene

225. diacylglycerol kinase (n-C18:0) (rxn08299_c0), EC 2.7.1.107
   ATP + 1,2-Diacyl-sn-glycerol dioctadecanoyl => 1,2-dioctadecanoyl-sn-glycerol 3-phosphate + ADP  (cytosol_0)
   Genes: unknown gene

226. CDP-diacylglycerol synthetase (n-C18:0) (rxn08311_c0), EC 2.7.7.41
   CTP + 1,2-dioctadecanoyl-sn-glycerol 3-phosphate => PPi + H+ + CDP-1,2-dioctadecanoylglycerol  (cytosol_0)
   Genes: Sporosarcina_sp._MAG_01__testmultiplegenomes.RAST.CDS.1349

227. O-Succinylbenzoyl-CoA 1,4-dihydroxy-2-naphthoate-lyase (rxn02898_c0), EC 4.1.3.36
   Succinylbenzoyl-CoA => 1-4-Dihydroxy-2-naphthoate + CoA  (cytosol_0)
   Genes: unknown gene

228. menaquinone biosynthesis protein related (rxn04675_c0), EC 2.5.1.64, 4.1.1.71, 4.1.3.-
   H+ + 2-Oxoglutarate + Isochorismate => CO2 + Pyruvate + SHCHC  (cytosol_0)
   Genes: unknown gene

229. O3 acetyl L serine thiosulfate 2 amino 2 carboxyethyltransferase reducing L cysteine forming (rxn05733_c0), EC 2.5.1.47, 2.5.1.49
   H2S2O3 + O-Acetyl-L-serine + trdrd => Acetate + H+ + Sulfite + L-Cysteine + trdox  (cytosol_0)
   Genes: Sporosarcina_sp._MAG_01__testmultiplegenomes.RAST.CDS.1505

230. peptide-methionine:thioredoxin-disulfide S-oxidoreductase (rxn07438_c0), EC 1.8.4.12
   H2O + trdox + Peptide-L-methionine <=> trdrd + Peptide-L-methionine (R)-S-oxide  (cytosol_0)
   Genes: Sporosarcina_sp._MAG_01__testmultiplegenomes.RAST.CDS.1027 or (Sporosarcina_sp._MAG_01__testmultiplegenomes.RAST.CDS.556 or Sporosarcina_sp._MAG_01__testmultiplegenomes.RAST.CDS.2594)

231. biotin-carboxyl-carrier-protein:carbon-dioxide ligase (ADP-forming) (rxn06672_c0), EC 6.3.4.14
   ATP + H2CO3 + Holo-[carboxylase] => ADP + Phosphate + H+ + Carboxybiotin-carboxyl-carrier protein  (cytosol_0)
   Genes: Sporosarcina_sp._MAG_01__testmultiplegenomes.RAST.CDS.1134 and Sporosarcina_sp._MAG_01__testmultiplegenomes.RAST.CDS.1810 and Sporosarcina_sp._MAG_01__testmultiplegenomes.RAST.CDS.1135

232. Acetyl-CoA:carbon-dioxide ligase (ADP-forming) (rxn06673_c0), EC 6.4.1.2
   Acetyl-CoA + Carboxybiotin-carboxyl-carrier protein => Malonyl-CoA + Holo-[carboxylase]  (cytosol_0)
   Genes: (Sporosarcina_sp._MAG_01__testmultiplegenomes.RAST.CDS.1107 or Sporosarcina_sp._MAG_01__testmultiplegenomes.RAST.CDS.78) and (Sporosarcina_sp._MAG_01__testmultiplegenomes.RAST.CDS.77 or Sporosarcina_sp._MAG_01__testmultiplegenomes.RAST.CDS.1107)